A KEGG organism pathway
Organism: Variovorax xiamenensis (Prokaryotes > Bacteria > Betaproteobacteria > Variovorax)
Genes are placed on KEGG's reference pathway by orthology. The organism may not use every step.
Only part of this genome's gene assignments is listed here.

Reaction sequence 1
(1) 3-Phospho-D-glycerate <=> 3-Phosphonooxypyruvate. 3-Phospho-D-glycerate + NAD+ <=> 3-Phosphonooxypyruvate + NADH + H+ (R01513, EC 1.1.1.95). Catalysed by D-3-phosphoglycerate dehydrogenase / 2-oxoglutarate reductase: SFB74_16885.
(2) 3-Phosphonooxypyruvate <=> O-Phospho-L-serine. O-Phospho-L-serine + 2-Oxoglutarate <=> 3-Phosphonooxypyruvate + L-Glutamate (R04173, EC 2.6.1.52). Catalysed by phosphoserine aminotransferase: serC (SFB74_09870).
(3) O-Phospho-L-serine => L-Serine. O-Phospho-L-serine + H2O <=> L-Serine + Orthophosphate (R00582, EC 3.1.3.3). Catalysed by phosphoserine phosphatase: serB (SFB74_17925).

Reaction sequence 2
(1) Glycine + Lipoylprotein <=> [Protein]-S8-aminomethyldihydrolipoyllysine + CO2 (R03425, EC 1.4.4.2). Catalysed by glycine cleavage system P protein (glycine dehydrogenase): gcvP (SFB74_20150).
(2) [Protein]-S8-aminomethyldihydrolipoyllysine + Tetrahydrofolate <=> Dihydrolipoylprotein + 5,10-Methylenetetrahydrofolate + Ammonia (R04125, EC 2.1.2.10). Catalysed by glycine cleavage system T protein (aminomethyltransferase): gcvT (SFB74_20140).
(3) Dihydrolipoylprotein => Lipoylprotein. Dihydrolipoylprotein + NAD+ <=> Lipoylprotein + NADH + H+ (R03815, EC 1.8.1.4). Catalysed by dihydrolipoyl dehydrogenase: lpdA (SFB74_13780), lpdA (SFB74_13830).
(4) From the substrate of step 2: Glycine + Tetrahydrofolate => Ammonia + 5,10-Methylenetetrahydrofolate. Glycine + Tetrahydrofolate + NAD+ <=> 5,10-Methylenetetrahydrofolate + Ammonia + CO2 + NADH + H+ (R01221, EC 1.4.1.27). Catalysed by glycine cleavage system P protein (glycine dehydrogenase): gcvP; dihydrolipoyl dehydrogenase: lpdA; glycine cleavage system T protein (aminomethyltransferase): gcvT; glycine cleavage system H protein: gcvH (SFB74_20145).

Reaction sequence 3 (genes listed for only part of it)
(1) L-Aspartate => 4-Phospho-L-aspartate. Reaction R00480.
(2) 4-Phospho-L-aspartate => L-Aspartate 4-semialdehyde. L-Aspartate 4-semialdehyde + Orthophosphate + NADP+ <=> 4-Phospho-L-aspartate + NADPH + H+ (R02291, EC 1.2.1.11). Catalysed by aspartate-semialdehyde dehydrogenase: asd (SFB74_08800).
(3) L-Aspartate 4-semialdehyde <=> L-Homoserine. Reaction R01773 or R01775.
(4) L-Homoserine => O-Phospho-L-homoserine. ATP + L-Homoserine <=> ADP + O-Phospho-L-homoserine (R01771, EC 2.7.1.39). Catalysed by homoserine kinase type II: SFB74_09470.
(5) O-Phospho-L-homoserine => L-Threonine. O-Phospho-L-homoserine + H2O <=> L-Threonine + Orthophosphate (R01466, EC 4.2.3.1). Catalysed by threonine synthase: thrC (SFB74_21315).

Further reactions
* Sarcosine => Glycine. Sarcosine + H2O + Oxygen <=> Glycine + Formaldehyde + Hydrogen peroxide (R00610, EC 1.5.3.1). Catalysed by sarcosine oxidase: solA (SFB74_15395).
* L-Threonine <=> Glycine. L-Threonine <=> Glycine + Acetaldehyde (R00751, EC 4.1.2.48). Catalysed by threonine aldolase: ltaE (SFB74_03875).
* Glycine <=> L-Allothreonine. L-Allothreonine <=> Glycine + Acetaldehyde (R06171, EC 4.1.2.48). Catalysed by threonine aldolase: ltaE.
* L-Serine => L-Tryptophan. L-Serine + Indoleglycerol phosphate <=> L-Tryptophan + D-Glyceraldehyde 3-phosphate + H2O (R02722, EC 4.2.1.20). Catalysed by tryptophan synthase alpha chain: trpA (SFB74_08775).
* 2-Phospho-D-glycerate <=> 3-Phospho-D-glycerate (R01518, EC 5.4.2.11). Catalysed by 2,3-bisphosphoglycerate-dependent phosphoglycerate mutase: gpmA (SFB74_26075).

Name of this pathway: Glycine, serine and threonine metabolism - Variovorax xiamenensis
KEGG pathway vaw00260
Class: Metabolism > Amino acid metabolism

Modules complete in this genome
* Serine biosynthesis, glycerate-3P => serine (M00020)
* Glycine cleavage system (M00621)
